A KEGG organism pathway
Organism: Thiomicrolovo subterrani (Prokaryotes > Bacteria > Campylobacterota > Thiomicrolovo)
Derived from the reference map by orthology, which does not show that the pathway is active here.
Only part of this genome's gene assignments is listed here.

Reactions:
  D-Glutamine => D-Glutamate. D-Glutamine + H2O <=> D-Glutamate + Ammonia (R01579, EC 3.5.1.2). Catalysed by phosphoribosylformylglycinamidine synthase subunit PurQ / glutaminase: purQ (WCX49_08690).
  D-Glutamate => UDP-N-acetylmuramoyl-L-alanyl-D-glutamate. ATP + UDP-N-acetylmuramoyl-L-alanine + D-Glutamate <=> ADP + Orthophosphate + UDP-N-acetylmuramoyl-L-alanyl-D-glutamate (R02783, EC 6.3.2.9). Catalysed by UDP-N-acetylmuramoylalanine--D-glutamate ligase: murD (WCX49_02260).
  L-Glutamate <=> D-Glutamate (R00260, EC 5.1.1.3). Catalysed by glutamate racemase: murI (WCX49_02810).
  LL-2,6-Diaminoheptanedioate <=> meso-2,6-Diaminoheptanedioate (R02735, EC 5.1.1.7). Catalysed by diaminopimelate epimerase: dapF (WCX49_01250).
  meso-2,6-Diaminoheptanedioate => L-Lysine. meso-2,6-Diaminoheptanedioate <=> L-Lysine + CO2 (R00451, EC 4.1.1.20). Catalysed by diaminopimelate decarboxylase: lysA (WCX49_11050).

Name of this pathway: D-Amino acid metabolism - Thiomicrolovo subterrani
KEGG pathway tsub00470
Class: Metabolism > Metabolism of other amino acids
